Protein modification > phosphorylation > WEE kinase
Arabidopsis thaliana, MapMan bin assignment (Mercator4 X4, Ensembl Plants 39)

Identifier: 18.8.21
Parent bin: Protein modification > phosphorylation

Genes assigned to this bin (1):
- WEE1 (WEE1-like kinase)
